Organism: Solanum lycopersicum
Source: MapMan bin assignment (MapMan store resource 539)

Genes assigned to this bin (1):
- LOC101253027 (conserved oligomeric Golgi complex subunit 5)

MapMan bin: Vesicle trafficking > retrograde trafficking > vesicle tethering > COG tethering complex > component COG5
Identifier: 22.2.3.1.5
Parent bin: Vesicle trafficking > retrograde trafficking > vesicle tethering > COG tethering complex
